Organism: Blastococcus tunisiensis. Proteins placed by automatic annotation (unreviewed entries).

Member: glycine hydroxymethyltransferase (EC 2.1.2.1). Genes: glyA (SAMN05216574_109196, A0A1I2GGU0)
  (6R)-5,10-methylene-5,6,7,8-tetrahydrofolate + glycine + H2O = (6S)-5,6,7,8-tetrahydrofolate + L-serine [RHEA:15481]
Member: methylenetetrahydrofolate reductase (NADH) (EC 1.5.1.54); methylenetetrahydrofolate reductase [NAD(P)H] (EC 1.5.1.20). Genes: SAMN05216574_109205 (A0A1I2GKC4), SAMN05216574_12248 (A0A1I2KRM2)
  (6S)-5-methyl-5,6,7,8-tetrahydrofolate + NAD(+) = (6R)-5,10-methylene-5,6,7,8-tetrahydrofolate + NADH + H(+) [RHEA:19821]
Member: methylenetetrahydrofolate dehydrogenase (NADP(+)) (EC 1.5.1.5); methenyltetrahydrofolate cyclohydrolase (EC 3.5.4.9). Genes: folD (SAMN05216574_12249, A0A1I2KLL4)
  (6R)-5,10-methylene-5,6,7,8-tetrahydrofolate + NADP(+) = (6R)-5,10-methenyltetrahydrofolate + NADPH [RHEA:22812]
  (6R)-5,10-methenyltetrahydrofolate + H2O = (6R)-10-formyltetrahydrofolate + H(+) [RHEA:23700]

Pathway: tetrahydrofolate interconversion (one-carbon metabolism) in Blastococcus tunisiensis.
